Organism: Acidithiobacillus ferridurans. Proteins placed by automatic annotation (unreviewed entries).

Sub-pathway: CoA from (R)-pantothenate
Step 1 of 5: pantothenate kinase (EC 2.7.1.33). Genes: coaX (AFERRID_16880, A0A2Z6IID5)
  (R)-pantothenate + ATP = (R)-4'-phosphopantothenate + ADP + H(+) [RHEA:16373]
Step 3 of 5: phosphopantothenoylcysteine decarboxylase (EC 4.1.1.36); phosphopantothenate--cysteine ligase (CTP) (EC 6.3.2.5). Genes: coaBC (AFERRID_10500, A0A2Z6IH09)
  N-[(R)-4-phosphopantothenoyl]-L-cysteine + H(+) = (R)-4'-phosphopantetheine + CO2 [RHEA:16793]
  (R)-4'-phosphopantothenate + L-cysteine + CTP = N-[(R)-4-phosphopantothenoyl]-L-cysteine + CMP + diphosphate + H(+) [RHEA:19397]
Step 4 of 5: pantetheine-phosphate adenylyltransferase (EC 2.7.7.3). Genes: coaD (AFERRID_07070, A0A2Z6IGN4)
  (R)-4'-phosphopantetheine + ATP + H(+) = 3'-dephospho-CoA + diphosphate [RHEA:19801]
Step 5 of 5: dephospho-CoA kinase (EC 2.7.1.24). Genes: coaE (AFERRID_12220, A0A2Z6IKA1)
  3'-dephospho-CoA + ATP = ADP + CoA + H(+) [RHEA:18245]

Pathway: coenzyme A biosynthesis (cofactor biosynthesis) in Acidithiobacillus ferridurans.
